16bestgem Dictyota dichotoma MALE: Reactions with no subsystem (part 11 of 12)
Organism: Dictyota dichotoma
1052 reactions and 3317 genes.

966. GTP phosphohydrolase (vesicle-releasing)
   GTP + H2O => H+ + GDP + phosphate  (cytosol)
   Genes: (D_dichotoma_M_contig2454_8416_1) or (D_dichotoma_M_contig1018_237_1 and D_dichotoma_M_contig41_13400_1) or (D_dichotoma_M_contig144_3225_1) or (D_dichotoma_M_contig502_15353_1) or (D_dichotoma_M_contig8_18819_1) or (D_dichotoma_M_contig2075_6701_1 and D_dichotoma_M_contig2439_8357_1) or (D_dichotoma_M_contig1301_2341_1) or (D_dichotoma_M_contig717_18066_1) or (D_dichotoma_M_contig1018_237_1) or (D_dichotoma_M_contig41_13400_1) or (D_dichotoma_M_contig4846_14978_1) or (D_dichotoma_M_contig369_12376_1) or (D_dichotoma_M_contig375_12519_1) or (D_dichotoma_M_contig148_3444_1) or (D_dichotoma_M_contig1122_1047_1) or (D_dichotoma_M_contig2112_6922_1) or (D_dichotoma_M_contig2599_8946_1) or (D_dichotoma_M_contig1661_4584_1 and D_dichotoma_M_contig4108_13438_1) or (D_dichotoma_M_contig559_16310_1) or (D_dichotoma_M_contig933_20070_1) or (D_dichotoma_M_contig2562_8813_1) or (D_dichotoma_M_contig1804_5324_1)

967. phosphatidate cytidylyltransferase
   CTP + a 2,3,4-saturated 1,2-diacyl-sn-glycerol 3-phosphate + H+ => diphosphate + a CDP-2,3,4-saturated-diacylglycerol  (cytosol)
   Genes: (D_dichotoma_M_contig65_17439_1) or (D_dichotoma_M_contig71_17990_1) or (D_dichotoma_M_contig1724_4913_1) or (D_dichotoma_M_contig106_545_1) or (D_dichotoma_M_contig566_16418_1) or (D_dichotoma_M_contig1493_3533_1) or (D_dichotoma_M_contig54_16003_1)

968. thiosulfate sulfurtransferase
   a sulfurated + hydrogen cyanide => an unsulfurated + thiocyanate + H+  (cytosol)
   Genes: (D_dichotoma_M_contig475_14782_1) or (D_dichotoma_M_contig9_19747_1) or (D_dichotoma_M_contig172_4898_1) or (D_dichotoma_M_contig426_13799_1) or (D_dichotoma_M_contig646_17402_1) or (D_dichotoma_M_contig88_19559_1)

969. RXN-18232
   thiocyanate <=> isothiocyanate  (cytosol)

970. dihydroorotate dehydrogenase
   a ubiquinone + (S)-dihydroorotate => a ubiquinol + orotate  (cytosol)
   Genes: D_dichotoma_M_contig559_16305_1

971. RXN0-6524
   RNase II poly-A substrate mRNA + H2O => RNase II substrate with no poly-A tail + AMP  (cytosol)
   Genes: D_dichotoma_M_contig2575_8862_1

972. RXN0-6525
   mutated tRNA + H2O => a nucleoside 5'-monophosphate  (cytosol)
   Genes: D_dichotoma_M_contig2575_8862_1

973. 16S rRNA (guanine1516-N2)-methyltransferase
   S-adenosyl-L-methionine + a guanine1516 in 16S rRNA => an N2-methylguanine1516 in 16S rRNA + S-adenosyl-L-homocysteine + H+  (cytosol)
   Genes: (D_dichotoma_M_contig660_17541_1) or (D_dichotoma_M_contig861_19395_1) or (D_dichotoma_M_contig1044_457_1)

974. RXN0-7080
   CTP + 2 hydroxyl radical => 5-hydroxy-CTP + H2O  (cytosol)

975. RXN1G01-65
   S-adenosyl-L-methionine + a [phospholipid]-palmitoleate => a [phospholipid]-8-(2-hexylcyclopropyl)octanoate + S-adenosyl-L-homocysteine + H+  (cytosol)
   Genes: D_dichotoma_M_contig1185_1485_1

976. RXN1YI0-16
   H+ [extracellular] + NADH [extracellular] + a plastoquinone [cytosol] => NAD+ [extracellular] + a plastoquinol [cytosol]
   Genes: D_dichotoma_M_contig3204_11076_1 and D_dichotoma_M_contig13_2320_1

977. acylglycerone-phosphate reductase
   1-(long-chain acyl)-sn-glycerol 3-phosphate + NADP+ <=> a 1-long-chain acyl-glycerone 3-phosphate + NADPH + H+  (cytosol)
   Genes: D_dichotoma_M_contig1912_5845_1

978. RXN3O-9965
   S-adenosyl-L-methionine + (2R,3S)-3-isopropylmalate => (2S,3R)-3-hydroxy-2-isopropyl-4-methoxy-4-oxobutanoate + S-adenosyl-L-homocysteine  (cytosol)
   Genes: D_dichotoma_M_contig852_19320_1

979. diacylglycerol cholinephosphotransferase
   1,2-dipalmitoyl-sn-glycerol + CDP-choline => 1,2-dipalmitoyl-sn-glycero-3-phosphocholine + CMP + H+  (cytosol)
   Genes: (D_dichotoma_M_contig65_17439_1) or (D_dichotoma_M_contig1724_4913_1) or (D_dichotoma_M_contig3279_11267_1)

980. 2-(3'-methylthio)propylmalate hydroxymutase
   2-[(3'-methylsulfanyl)propyl]malate => 3-[(3'-methylsulfanyl)propyl]malate  (cytosol)
   Genes: predicted_S_ischiensis_contig1_323_1_vs_D-dichotoma_M_contig2825

981. 3-(3'-methylthio)propylmalate oxidoreductase (decarboxylating)
   3-[(3'-methylsulfanyl)propyl]malate + NAD+ => 6-(methylsulfanyl)-2-oxohexanoate + CO2 + NADH  (cytosol)
   Genes: D_dichotoma_M_contig630_17228_1

982. 2-(3'-methylthio)butylmalate hydroxymutase
   2-[(4'-methylsulfanyl)butyl]malate => 3-[(4'-methylsulfanyl)butyl]malate  (cytosol)
   Genes: predicted_S_ischiensis_contig1_323_1_vs_D-dichotoma_M_contig2825

983. 3-(4'-methylthio)butylmalate oxidoreductase (decarboxylating)
   3-[(4'-methylsulfanyl)butyl]malate + NAD+ => 7-(methylsulfanyl)-2-oxoheptanoate + CO2 + NADH  (cytosol)
   Genes: D_dichotoma_M_contig630_17228_1

984. 2-(3'-methylthio)pentylmalate hydroxymutase
   2-[(5'-methylsulfanyl)pentyl]malate => 3-[(5'-methylsulfanyl)pentyl]malate  (cytosol)
   Genes: predicted_S_ischiensis_contig1_323_1_vs_D-dichotoma_M_contig2825

985. 3-(5'-methylthio)pentylmalate oxidoreductase (decarboxylating)
   3-[(5'-methylsulfanyl)pentyl]malate + NAD+ => 8-(methylsulfanyl)-2-oxooctanoate + CO2 + NADH  (cytosol)
   Genes: D_dichotoma_M_contig630_17228_1

986. 2-(3'-methylthio)hexylmalate hydroxymutase
   2-[(6'-methylsulfanyl)hexyl]malate => 3-[(6'-methylsulfanyl)hexyl]malate  (cytosol)
   Genes: predicted_S_ischiensis_contig1_323_1_vs_D-dichotoma_M_contig2825

987. 3-(6'-methylthio)hexylmalate oxidoreductase (decarboxylating)
   3-[(6'-methylsulfanyl)hexyl]malate + NAD+ => 9-(methylsulfanyl)-2-oxononanoate + CO2 + NADH  (cytosol)
   Genes: D_dichotoma_M_contig630_17228_1

988. 2-(3'-methylthio)heptylmalate hydroxymutase
   2-[(7'-methylsulfanyl)heptyl]malate => 3-[(7'-methylsulfanyl)heptyl]malate  (cytosol)
   Genes: predicted_S_ischiensis_contig1_323_1_vs_D-dichotoma_M_contig2825

989. 3-(7'-methylthio)heptylmalate oxidoreductase (decarboxylating)
   3-[(7'-methylsulfanyl)heptyl]malate + NAD+ => 10-(methylsulfanyl)-2-oxodecanoate + CO2 + NADH  (cytosol)
   Genes: D_dichotoma_M_contig630_17228_1

990. (S)-2-hydroxy-acid oxidase
   dioxygen + an (S)-2-hydroxycarboxylate => hydrogen peroxide + a 2-oxo carboxylate  (cytosol)
   Genes: (D_dichotoma_M_contig1491_3523_1) or (D_dichotoma_M_contig1630_4407_1) or (D_dichotoma_M_contig858_19355_1) or (D_dichotoma_M_contig1594_4115_1) or (D_dichotoma_M_contig326_11219_1) or (D_dichotoma_M_contig1630_4407_1 and D_dichotoma_M_contig1594_4115_1 and D_dichotoma_M_contig1491_3523_1) or (D_dichotoma_M_contig1630_4407_1 and D_dichotoma_M_contig1491_3523_1)

991. S-alkyl-L-cysteinase
   an S-alkyl-L-cysteine + H2O => an alkyl-thiol + pyruvate + ammonium  (cytosol)
   Genes: (D_dichotoma_M_contig2146_7092_1) or (D_dichotoma_M_contig237_8063_1) or (D_dichotoma_M_contig1340_2591_1) or (D_dichotoma_M_contig2043_6531_1) or (D_dichotoma_M_contig2392_8158_1)

992. 7,8-Dihydrobiopterin:NADP+ oxidoreductase
   sepiapterin + NADPH + H+ => L-erythro-7,8-dihydrobiopterin + NADP+  (cytosol)
   Genes: D_dichotoma_M_contig623_17123_1 and D_dichotoma_M_contig850_19298_1 and D_dichotoma_M_contig1871_5624_1

993. acylcholesterol lipase
   a steryl-ester + H2O => a fatty acid + a sterol + H+  (cytosol)
   Genes: (D_dichotoma_M_contig89_19662_1) or (D_dichotoma_M_contig448_14221_1) or (D_dichotoma_M_contig448_14220_1)

994. sugar-phosphatase
   a sugar phosphate + H2O => a sugar + phosphate  (cytosol)
   Genes: (D_dichotoma_M_contig2710_9379_1) or (D_dichotoma_M_contig609_16966_1) or (D_dichotoma_M_contig2993_10331_1) or (D_dichotoma_M_contig4_13137_1) or (D_dichotoma_M_contig555_16240_1) or (D_dichotoma_M_contig1749_5028_1) or (D_dichotoma_M_contig1455_3334_1) or (D_dichotoma_M_contig2710_9379_1 and D_dichotoma_M_contig609_16966_1) or (D_dichotoma_M_contig349_11840_1) or (D_dichotoma_M_contig573_16530_1)

995. tau-protein kinase
   ATP + a tau protein <=> ADP + an O-phospho-tau protein  (cytosol)
   Genes: (D_dichotoma_M_contig1531_3774_1) or (D_dichotoma_M_contig318_10966_1) or (D_dichotoma_M_contig928_20017_1) or (D_dichotoma_M_contig402_13211_1) or (D_dichotoma_M_contig645_17395_1)

996. thiol oxidase
   dioxygen + 2 R'C(R)SH => R'C(R)S-S(R)CR' + hydrogen peroxide  (cytosol)
   Genes: (D_dichotoma_M_contig83_19109_1) or (D_dichotoma_M_contig259_8921_1) or (D_dichotoma_M_contig3404_11612_1 and D_dichotoma_M_contig5773_16570_1 and D_dichotoma_M_contig298_10290_1) or (D_dichotoma_M_contig144_3210_1) or (D_dichotoma_M_contig43_13868_1) or (D_dichotoma_M_contig3404_11611_1 and D_dichotoma_M_contig4861_15002_1 and D_dichotoma_M_contig3488_11824_1 and D_dichotoma_M_contig4532_14367_1 and D_dichotoma_M_contig298_10295_1 and D_dichotoma_M_contig2485_8531_1 and D_dichotoma_M_contig4543_14397_1) or (D_dichotoma_M_contig1214_1731_1) or (D_dichotoma_M_contig3488_11823_1)

997. 6-thiopurine transmethylase
   S-adenosyl-L-methionine + a thiopurine => S-adenosyl-L-homocysteine + a thiopurine S-methylether + H+  (cytosol)
   Genes: D_dichotoma_M_contig2518_8664_1

998. Copper export via ATPase
   Cu2+ [cytosol] + ATP [cytosol] + H2O [cytosol] => Cu2+ [extracellular] + ADP [cytosol] + phosphate [cytosol] + H+ [cytosol]
   Genes: (D_dichotoma_M_contig2202_7354_1 and D_dichotoma_M_contig2276_7648_1) or (D_dichotoma_M_contig1039_400_1) or (D_dichotoma_M_contig2202_7354_1) or (D_dichotoma_M_contig2276_7648_1) or (D_dichotoma_M_contig2246_7523_1)

999. calcium efflux  via ABC system
   Ca2+ [cytosol] + ATP [cytosol] + H2O [cytosol] => Ca2+ [extracellular] + ADP [cytosol] + phosphate [cytosol] + H+ [cytosol]
   Genes: (D_dichotoma_M_contig277_9543_1) or (D_dichotoma_M_contig282_9744_1) or (D_dichotoma_M_contig72_18092_1) or (D_dichotoma_M_contig692_17802_1) or (D_dichotoma_M_contig345_11722_1) or (D_dichotoma_M_contig135_2636_1) or (D_dichotoma_M_contig8_18847_1) or (D_dichotoma_M_contig870_19478_1) or (D_dichotoma_M_contig706_17951_1) or (D_dichotoma_M_contig176_5084_1) or (D_dichotoma_M_contig277_9544_1) or (D_dichotoma_M_contig2246_7523_1) or (D_dichotoma_M_contig505_15412_1) or (D_dichotoma_M_contig714_18038_1) or (D_dichotoma_M_contig2276_7648_1)

1000. P-type potassium transmembrane transporter
   ATP [cytosol] + H2O [cytosol] + K+ [extracellular] => ADP [cytosol] + phosphate [cytosol] + H+ [cytosol] + K+ [cytosol]
   Genes: (D_dichotoma_M_contig2672_9215_1) or (D_dichotoma_M_contig2728_9422_1)

1001. TRANS-RXN-366
   ATP [cytosol] + cefoperazone [cytosol] + H2O [cytosol] => ADP [cytosol] + cefoperazone [extracellular] + phosphate [cytosol] + H+ [cytosol]
   Genes: (D_dichotoma_M_contig1538_3799_1) or (D_dichotoma_M_contig377_12557_1) or (D_dichotoma_M_contig1256_1998_1 and D_dichotoma_M_contig1286_2182_1) or (D_dichotoma_M_contig1513_3658_1) or (D_dichotoma_M_contig1357_2681_1 and D_dichotoma_M_contig1256_1998_1 and D_dichotoma_M_contig1286_2182_1)

1002. pyrophosphate hydrolysis-driven proton transmembrane transporter
   diphosphate [cytosol] + H2O [cytosol] => H+ [extracellular] + 2 phosphate [cytosol]
   Genes: (D_dichotoma_M_contig2118_6941_1) or (D_dichotoma_M_contig828_19070_1)

1003. TRANS-RXN0-268
   ATP [cytosol] + L-alanyl-γ-D-glutamyl-meso-diaminopimelate [extracellular] + H2O [cytosol] => L-alanyl-γ-D-glutamyl-meso-diaminopimelate [cytosol] + ADP [cytosol] + phosphate [cytosol] + H+ [cytosol]
   Genes: D_dichotoma_M_contig1312_2429_1

1004. TRANS-RXN0-573
   H2O [cytosol] + ATP [cytosol] + a glycerophosphodiester [extracellular] => phosphate [cytosol] + H+ [cytosol] + ADP [cytosol] + a glycerophosphodiester [cytosol]
   Genes: D_dichotoma_M_contig2093_6809_1

1005. -C-C-A pyrophosphorylase
   a tRNA precursor + 2 CTP + ATP => a tRNA containing a 3' CCA end + 3 diphosphate  (cytosol)
   Genes: (D_dichotoma_M_contig68_17692_1) or (D_dichotoma_M_contig385_12752_1) or (D_dichotoma_M_contig1492_3525_1 and D_dichotoma_M_contig5748_16546_1 and D_dichotoma_M_contig3101_10750_1)

1006. 7-methylguanine transfer ribonucleate methylase
   S-adenosyl-L-methionine + a guanine46 in tRNA => an N7-methylguanine46 in tRNA + S-adenosyl-L-homocysteine  (cytosol)
   Genes: (D_dichotoma_M_contig314_10858_1) or (D_dichotoma_M_contig403_13238_1) or (D_dichotoma_M_contig1081_705_1)

1007. PSUI
   a uridine38-40 in tRNA => a pseudouridine38-40 in tRNA  (cytosol)
   Genes: (D_dichotoma_M_contig197_6100_1) or (D_dichotoma_M_contig2901_10039_1) or (D_dichotoma_M_contig976_20437_1) or (D_dichotoma_M_contig3146_10875_1) or (D_dichotoma_M_contig1909_5812_1) or (D_dichotoma_M_contig1704_4799_1) or (D_dichotoma_M_contig551_16182_1) or (D_dichotoma_M_contig1114_977_1) or (D_dichotoma_M_contig531_15861_1) or (D_dichotoma_M_contig984_20489_1)

1008. 5-methyluridine54 tRNA methyltransferase
   a uracil54 in tRNA + S-adenosyl-L-methionine => S-adenosyl-L-homocysteine + H+ + a 5-methyluracil54 in tRNA  (cytosol)
   Genes: (D_dichotoma_M_contig259_8909_1) or (D_dichotoma_M_contig23_7754_1) or (D_dichotoma_M_contig1390_2890_1)

1009. electron-transferring-flavoprotein dehydrogenase
   a reduced electron-transfer flavoprotein + ubiquinone-6 => an oxidized electron-transfer flavoprotein + ubiquinol-6 + H+  (cytosol)
   Genes: (D_dichotoma_M_contig1325_2501_1) or (D_dichotoma_M_contig2324_7875_1) or (D_dichotoma_M_contig139_2886_1) or (D_dichotoma_M_contig2324_7875_1 and D_dichotoma_M_contig4376_14032_1) or (D_dichotoma_M_contig519_15634_1 and D_dichotoma_M_contig139_2886_1) or (D_dichotoma_M_contig743_18268_1) or (D_dichotoma_M_contig519_15634_1) or (D_dichotoma_M_contig4376_14032_1)

1010. glutaryl coenzyme A dehydrogenase
   glutaryl-CoA + an oxidized electron-transfer flavoprotein + 2 H+ => crotonyl-CoA + CO2 + a reduced electron-transfer flavoprotein  (cytosol)
   Genes: D_dichotoma_M_contig297_10258_1

1011. electron-transferring-flavoprotein dehydrogenase
   a ubiquinone + a reduced electron-transfer flavoprotein => a ubiquinol + an oxidized electron-transfer flavoprotein + H+  (cytosol)
   Genes: (D_dichotoma_M_contig2324_7875_1 and D_dichotoma_M_contig4376_14032_1) or (D_dichotoma_M_contig519_15634_1 and D_dichotoma_M_contig139_2886_1) or (D_dichotoma_M_contig1325_2501_1) or (D_dichotoma_M_contig2324_7875_1) or (D_dichotoma_M_contig139_2886_1) or (D_dichotoma_M_contig4376_14032_1) or (D_dichotoma_M_contig743_18268_1) or (D_dichotoma_M_contig519_15634_1)

1012. RXN1G01-39
   8-phenyloctanoyl-CoA + an oxidized electron-transfer flavoprotein + H+ => (2E)-phenyloct-2-enoyl-CoA + a reduced electron-transfer flavoprotein  (cytosol)
   Genes: D_dichotoma_M_contig350_11877_1

1013. 2.7.10.1-RXN
   ATP + a [protein]-L-tyrosine => ADP + a [protein]-L-tyrosine phosphate + H+  (cytosol)
   Genes: (D_dichotoma_M_contig1044_455_1) or (D_dichotoma_M_contig2445_8387_1) or (D_dichotoma_M_contig2547_8755_1) or (D_dichotoma_M_contig191_5828_1) or (D_dichotoma_M_contig797_18791_1) or (D_dichotoma_M_contig2382_8122_1) or (D_dichotoma_M_contig297_10256_1) or (D_dichotoma_M_contig1184_1482_1) or (D_dichotoma_M_contig1154_1271_1) or (D_dichotoma_M_contig83_19105_1 and D_dichotoma_M_contig1055_518_1 and D_dichotoma_M_contig722_18116_1) or (D_dichotoma_M_contig508_15456_1) or (D_dichotoma_M_contig3079_10639_1) or (D_dichotoma_M_contig149_3511_1) or (D_dichotoma_M_contig722_18116_1) or (D_dichotoma_M_contig803_18892_1) or (D_dichotoma_M_contig266_9164_1) or (D_dichotoma_M_contig644_17387_1) or (D_dichotoma_M_contig364_12236_1) or (D_dichotoma_M_contig229_7718_1) or (D_dichotoma_M_contig84_19208_1) or (D_dichotoma_M_contig1137_1145_1) or (D_dichotoma_M_contig559_16309_1) or (D_dichotoma_M_contig1055_519_1) or (D_dichotoma_M_contig1318_2450_1) or (D_dichotoma_M_contig1055_518_1) or (D_dichotoma_M_contig382_12677_1) or (D_dichotoma_M_contig1339_2576_1) or (D_dichotoma_M_contig1220_1776_1) or (D_dichotoma_M_contig1307_2377_1 and D_dichotoma_M_contig94_20130_1 and D_dichotoma_M_contig3069_10616_1) or (D_dichotoma_M_contig739_18231_1) or (D_dichotoma_M_contig364_12231_1) or (D_dichotoma_M_contig83_19105_1) or (D_dichotoma_M_contig856_19337_1 and D_dichotoma_M_contig587_16727_1 and D_dichotoma_M_contig587_16730_1 and D_dichotoma_M_contig587_16728_1) or (D_dichotoma_M_contig614_17017_1) or (D_dichotoma_M_contig3941_12986_1) or (D_dichotoma_M_contig212_6957_1) or (D_dichotoma_M_contig61_16971_1) or (D_dichotoma_M_contig518_15626_1 and D_dichotoma_M_contig803_18892_1) or (D_dichotoma_M_contig4452_14182_1)

1014. protein tyrosine phosphatase
   a [protein]-L-tyrosine phosphate + H2O => phosphate + a [protein]-L-tyrosine  (cytosol)
   Genes: (D_dichotoma_M_contig1299_2274_1) or (D_dichotoma_M_contig636_17291_1) or (D_dichotoma_M_contig3469_11778_1 and D_dichotoma_M_contig303_10517_1) or (D_dichotoma_M_contig885_19613_1) or (D_dichotoma_M_contig646_17404_1) or (D_dichotoma_M_contig133_2530_1) or (D_dichotoma_M_contig125_1955_1) or (D_dichotoma_M_contig251_8626_1) or (D_dichotoma_M_contig480_14881_1) or (D_dichotoma_M_contig1287_2188_1 and D_dichotoma_M_contig1287_2190_1) or (D_dichotoma_M_contig2270_7635_1 and D_dichotoma_M_contig43_13871_1 and D_dichotoma_M_contig69_17772_1) or (D_dichotoma_M_contig35_11869_1) or (D_dichotoma_M_contig2740_9458_1) or (D_dichotoma_M_contig62_17084_1) or (D_dichotoma_M_contig1410_3052_1) or (D_dichotoma_M_contig723_18127_1) or (D_dichotoma_M_contig2238_7478_1) or (D_dichotoma_M_contig1822_5401_1) or (D_dichotoma_M_contig3_10354_1) or (D_dichotoma_M_contig187_5614_1) or (D_dichotoma_M_contig691_17789_1 and D_dichotoma_M_contig691_17790_1) or (D_dichotoma_M_contig861_19389_1) or (D_dichotoma_M_contig94_20145_1 and D_dichotoma_M_contig287_9899_1) or (D_dichotoma_M_contig205_6564_1) or (D_dichotoma_M_contig2645_9103_1) or (D_dichotoma_M_contig1502_3612_1) or (D_dichotoma_M_contig2765_9526_1) or (D_dichotoma_M_contig382_12677_1) or (D_dichotoma_M_contig3469_11778_1) or (D_dichotoma_M_contig308_10653_1) or (D_dichotoma_M_contig1628_4390_1) or (D_dichotoma_M_contig303_10517_1) or (D_dichotoma_M_contig287_9899_1) or (D_dichotoma_M_contig2270_7635_1 and D_dichotoma_M_contig69_17772_1) or (D_dichotoma_M_contig4_13109_1) or (D_dichotoma_M_contig4_13108_1) or (D_dichotoma_M_contig43_13871_1) or (D_dichotoma_M_contig865_19417_1) or (D_dichotoma_M_contig885_19623_1) or (D_dichotoma_M_contig94_20145_1) or (D_dichotoma_M_contig4_13109_1 and D_dichotoma_M_contig4_13108_1) or (D_dichotoma_M_contig1369_2746_1) or (D_dichotoma_M_contig205_6567_1) or (D_dichotoma_M_contig2645_9101_1) or (D_dichotoma_M_contig934_20085_1) or (D_dichotoma_M_contig636_17292_1) or (D_dichotoma_M_contig2124_6978_1) or (D_dichotoma_M_contig1769_5113_1) or (D_dichotoma_M_contig215_7105_1) or (D_dichotoma_M_contig1726_4917_1) or (D_dichotoma_M_contig1307_2377_1 and D_dichotoma_M_contig94_20130_1 and D_dichotoma_M_contig3069_10616_1) or (D_dichotoma_M_contig390_12893_1)

1015. RXN-16454
   a [protein]-L-tyrosine + 2 dioxygen => topaquinone + hydrogen peroxide + H+  (cytosol)

1016. ATP:[pyruvate dehydrogenase (acetyl-transferring)] phosphotransferase
   ATP + a [pyruvate dehydrogenase E1 α subunit]-L-serine => ADP + a [pyruvate dehydrogenase E1 α subunit]-L-serine phosphate + H+  (cytosol)
   Genes: (D_dichotoma_M_contig407_13328_1 and D_dichotoma_M_contig94_20133_1) or (D_dichotoma_M_contig1044_455_1) or (D_dichotoma_M_contig94_20133_1) or (D_dichotoma_M_contig706_17954_1) or (D_dichotoma_M_contig590_16767_1) or (D_dichotoma_M_contig407_13328_1)

1017. [pyruvate dehydrogenase (acetyl-transferring)]-phosphatase
   a [pyruvate dehydrogenase E1 α subunit]-L-serine phosphate + H2O => a [pyruvate dehydrogenase E1 α subunit]-L-serine + phosphate  (cytosol)
   Genes: (D_dichotoma_M_contig586_16709_1) or (D_dichotoma_M_contig3_10355_1)

1018. bioB
   2 S-adenosyl-L-methionine + a sulfurated + dethiobiotin + 2 a reduced [2Fe-2S] ferredoxin => an unsulfurated + biotin + 2 5'-deoxyadenosine + 2 an oxidized [2Fe-2S] ferredoxin + 2 L-methionine  (cytosol)
   Genes: D_dichotoma_M_contig19_5759_1

1019. ferredoxin-NAD+ reductase
   2 an oxidized [2Fe-2S] ferredoxin + NADH => 2 a reduced [2Fe-2S] ferredoxin + NAD+ + H+  (cytosol)
   Genes: (D_dichotoma_M_contig3076_10636_1 and D_dichotoma_M_contig2904_10050_1) or (D_dichotoma_M_contig2_6249_1) or (D_dichotoma_M_contig2904_10050_1)

1020. 23S rRNA (adenine2503-C2)-methyltransferase
   2 S-adenosyl-L-methionine + adenine2503 in 23S rRNA + 2 a reduced [2Fe-2S] ferredoxin => L-methionine + a 2-methyladenine2503 in 23S rRNA + 2 an oxidized [2Fe-2S] ferredoxin + 5'-deoxyadenosine + S-adenosyl-L-homocysteine  (cytosol)
   Genes: (D_dichotoma_M_contig322_11124_1) or (D_dichotoma_M_contig119_1516_1) or (D_dichotoma_M_contig55_16157_1)

1021. all-trans-retinyl-palmitate hydrolase
   all-trans-retinyl palmitate + H2O => H+ + all-trans-retinol + palmitate  (cytosol)
   Genes: (D_dichotoma_M_contig2170_7202_1) or (D_dichotoma_M_contig164_4454_1)

1022. Palmitoyl-CoA:retinol O-acyltransferase
   palmitoyl-CoA + all-trans-retinol => all-trans-retinyl palmitate + CoA  (cytosol)
   Genes: (D_dichotoma_M_contig13_2308_1) or (D_dichotoma_M_contig1_7_1) or (D_dichotoma_M_contig22_7325_1) or (D_dichotoma_M_contig1093_812_1 and D_dichotoma_M_contig5_15292_1 and D_dichotoma_M_contig5_15293_1 and D_dichotoma_M_contig5_15291_1)

1023. retinyl-palmitate esterase
   all-trans-retinyl palmitate + H2O => a retinol + palmitate + H+  (cytosol)
   Genes: (D_dichotoma_M_contig2170_7202_1) or (D_dichotoma_M_contig164_4454_1)

1024. 3.1.11.2-RXN
   a [DNA]-3'-hydroxyl + H2O => a [DNA]-3'-hydroxyl + a 2'-deoxyribonucleoside 5'-monophosphate  (cytosol)
   Genes: (D_dichotoma_M_contig425_13761_1) or (D_dichotoma_M_contig630_17235_1) or (D_dichotoma_M_contig891_19680_1) or (D_dichotoma_M_contig2987_10311_1) or (D_dichotoma_M_contig498_15221_1) or (D_dichotoma_M_contig743_18267_1)

1025. 3-hydroxy 3-methylglutaryl coenzymeA reductase phosphatase
   a [protein] (L-serine/L-threonine) phosphate + H2O => a [protein]-(L-serine/L-threonine) + phosphate  (cytosol)
   Genes: (D_dichotoma_M_contig1254_1984_1) or (D_dichotoma_M_contig688_17755_1) or (D_dichotoma_M_contig248_8517_1) or (D_dichotoma_M_contig3087_10672_1) or (D_dichotoma_M_contig187_5614_1) or (D_dichotoma_M_contig934_20085_1) or (D_dichotoma_M_contig1502_3612_1) or (D_dichotoma_M_contig1481_3459_1) or (D_dichotoma_M_contig3243_11187_1) or (D_dichotoma_M_contig904_19805_1) or (D_dichotoma_M_contig929_20034_1) or (D_dichotoma_M_contig40_13165_1) or (D_dichotoma_M_contig285_9834_1) or (D_dichotoma_M_contig688_17747_1) or (D_dichotoma_M_contig121_1695_1) or (D_dichotoma_M_contig3_10354_1) or (D_dichotoma_M_contig128_2142_1) or (D_dichotoma_M_contig701_17918_1) or (D_dichotoma_M_contig865_19417_1) or (D_dichotoma_M_contig469_14650_1) or (D_dichotoma_M_contig14_2954_1) or (D_dichotoma_M_contig1282_2164_1) or (D_dichotoma_M_contig4574_14443_1) or (D_dichotoma_M_contig9_19755_1) or (D_dichotoma_M_contig2839_9805_1) or (D_dichotoma_M_contig480_14881_1) or (D_dichotoma_M_contig306_10595_1) or (D_dichotoma_M_contig283_9784_1) or (D_dichotoma_M_contig2270_7635_1 and D_dichotoma_M_contig69_17772_1) or (D_dichotoma_M_contig1827_5414_1) or (D_dichotoma_M_contig821_19044_1) or (D_dichotoma_M_contig382_12677_1) or (D_dichotoma_M_contig636_17291_1) or (D_dichotoma_M_contig1287_2188_1 and D_dichotoma_M_contig1287_2190_1) or (D_dichotoma_M_contig176_5078_1) or (D_dichotoma_M_contig125_1955_1) or (D_dichotoma_M_contig897_19722_1) or (D_dichotoma_M_contig2976_10279_1) or (D_dichotoma_M_contig2445_8387_1) or (D_dichotoma_M_contig1119_1017_1) or (D_dichotoma_M_contig828_19080_1) or (D_dichotoma_M_contig30_10398_1) or (D_dichotoma_M_contig1474_3412_1) or (D_dichotoma_M_contig616_17051_1) or (D_dichotoma_M_contig55_16149_1 and D_dichotoma_M_contig55_16150_1) or (D_dichotoma_M_contig699_17850_1) or (D_dichotoma_M_contig1176_1429_1) or (D_dichotoma_M_contig861_19389_1) or (D_dichotoma_M_contig298_10298_1) or (D_dichotoma_M_contig4_13108_1) or (D_dichotoma_M_contig33_11331_1) or (D_dichotoma_M_contig43_13871_1) or (D_dichotoma_M_contig723_18127_1) or (D_dichotoma_M_contig646_17404_1) or (D_dichotoma_M_contig1113_972_1) or (D_dichotoma_M_contig313_10818_1) or (D_dichotoma_M_contig1822_5401_1) or (D_dichotoma_M_contig972_20410_1) or (D_dichotoma_M_contig368_12333_1) or (D_dichotoma_M_contig2668_9193_1) or (D_dichotoma_M_contig625_17149_1) or (D_dichotoma_M_contig484_14965_1) or (D_dichotoma_M_contig1299_2274_1) or (D_dichotoma_M_contig280_9681_1) or (D_dichotoma_M_contig94_20145_1) or (D_dichotoma_M_contig40_13141_1) or (D_dichotoma_M_contig2628_9051_1 and D_dichotoma_M_contig2628_9052_1) or (D_dichotoma_M_contig237_8069_1) or (D_dichotoma_M_contig1827_5413_1) or (D_dichotoma_M_contig885_19613_1) or (D_dichotoma_M_contig691_17789_1 and D_dichotoma_M_contig691_17790_1) or (D_dichotoma_M_contig428_13826_1) or (D_dichotoma_M_contig4_13109_1) or (D_dichotoma_M_contig2765_9526_1) or (D_dichotoma_M_contig758_18405_1) or (D_dichotoma_M_contig34_11571_1) or (D_dichotoma_M_contig533_15887_1) or (D_dichotoma_M_contig586_16709_1) or (D_dichotoma_M_contig1369_2746_1) or (D_dichotoma_M_contig3_10355_1) or (D_dichotoma_M_contig154_3811_1) or (D_dichotoma_M_contig193_5914_1) or (D_dichotoma_M_contig109_783_1) or (D_dichotoma_M_contig188_5656_1 and D_dichotoma_M_contig128_2142_1) or (D_dichotoma_M_contig1839_5453_1) or (D_dichotoma_M_contig133_2530_1) or (D_dichotoma_M_contig52_15674_1) or (D_dichotoma_M_contig904_19803_1) or (D_dichotoma_M_contig171_4836_1 and D_dichotoma_M_contig3021_10493_1 and D_dichotoma_M_contig410_13428_1 and D_dichotoma_M_contig936_20094_1 and D_dichotoma_M_contig111_943_1 and D_dichotoma_M_contig687_17742_1 and D_dichotoma_M_contig410_13430_1 and D_dichotoma_M_contig171_4837_1) or (D_dichotoma_M_contig55_16150_1) or (D_dichotoma_M_contig1307_2377_1 and D_dichotoma_M_contig94_20130_1 and D_dichotoma_M_contig3069_10616_1) or (D_dichotoma_M_contig197_6106_1) or (D_dichotoma_M_contig1628_4390_1) or (D_dichotoma_M_contig63_17215_1) or (D_dichotoma_M_contig622_17118_1) or (D_dichotoma_M_contig625_17149_1 and D_dichotoma_M_contig1827_5414_1 and D_dichotoma_M_contig1827_5413_1) or (D_dichotoma_M_contig306_10595_1 and D_dichotoma_M_contig622_17120_1) or (D_dichotoma_M_contig2270_7635_1 and D_dichotoma_M_contig43_13871_1 and D_dichotoma_M_contig69_17772_1) or (D_dichotoma_M_contig904_19805_1 and D_dichotoma_M_contig2668_9193_1) or (D_dichotoma_M_contig6_16869_1) or (D_dichotoma_M_contig2645_9101_1) or (D_dichotoma_M_contig287_9899_1) or (D_dichotoma_M_contig70_17893_1) or (D_dichotoma_M_contig21_6849_1) or (D_dichotoma_M_contig70_17907_1) or (D_dichotoma_M_contig205_6567_1) or (D_dichotoma_M_contig1769_5113_1) or (D_dichotoma_M_contig2141_7062_1) or (D_dichotoma_M_contig2171_7205_1) or (D_dichotoma_M_contig1728_4919_1) or (D_dichotoma_M_contig2124_6978_1) or (D_dichotoma_M_contig2408_8245_1) or (D_dichotoma_M_contig62_17084_1) or (D_dichotoma_M_contig1110_958_1) or (D_dichotoma_M_contig38_12622_1 and D_dichotoma_M_contig38_12623_1) or (D_dichotoma_M_contig399_13076_1) or (D_dichotoma_M_contig251_8626_1) or (D_dichotoma_M_contig308_10646_1) or (D_dichotoma_M_contig2006_6349_1) or (D_dichotoma_M_contig636_17292_1) or (D_dichotoma_M_contig308_10653_1) or (D_dichotoma_M_contig215_7105_1) or (D_dichotoma_M_contig1726_4917_1) or (D_dichotoma_M_contig689_17761_1) or (D_dichotoma_M_contig237_8068_1) or (D_dichotoma_M_contig3388_11548_1) or (D_dichotoma_M_contig829_19086_1) or (D_dichotoma_M_contig288_9941_1) or (D_dichotoma_M_contig390_12893_1) or (D_dichotoma_M_contig1374_2767_1) or (D_dichotoma_M_contig217_7199_1) or (D_dichotoma_M_contig5587_16300_1) or (D_dichotoma_M_contig287_9896_1) or (D_dichotoma_M_contig3365_11509_1)

1026. 2.7.11.13-RXN
   ATP + a [protein]-(L-serine/L-threonine) => ADP + a [protein] (L-serine/L-threonine) phosphate + H+  (cytosol)
   Genes: (D_dichotoma_M_contig2575_8860_1) or (D_dichotoma_M_contig84_19208_1) or (D_dichotoma_M_contig205_6563_1) or (D_dichotoma_M_contig5470_16109_1 and D_dichotoma_M_contig209_6794_1 and D_dichotoma_M_contig162_4338_1) or (D_dichotoma_M_contig402_13211_1) or (D_dichotoma_M_contig105_487_1) or (D_dichotoma_M_contig2518_8665_1) or (D_dichotoma_M_contig797_18791_1) or (D_dichotoma_M_contig1110_956_1 and D_dichotoma_M_contig2665_9180_1 and D_dichotoma_M_contig2665_9179_1 and D_dichotoma_M_contig1739_4977_1 and D_dichotoma_M_contig13_2302_1) or (D_dichotoma_M_contig1100_890_1) or (D_dichotoma_M_contig23_7763_1) or (D_dichotoma_M_contig177_5115_1) or (D_dichotoma_M_contig2331_7910_1) or (D_dichotoma_M_contig328_11275_1) or (D_dichotoma_M_contig3079_10639_1) or (D_dichotoma_M_contig4454_14183_1) or (D_dichotoma_M_contig275_9486_1) or (D_dichotoma_M_contig159_4096_1 and D_dichotoma_M_contig159_4097_1) or (D_dichotoma_M_contig75_18339_1) or (D_dichotoma_M_contig1449_3276_1) or (D_dichotoma_M_contig127_2073_1) or (D_dichotoma_M_contig142_3081_1) or (D_dichotoma_M_contig928_20014_1) or (D_dichotoma_M_contig50_15312_1) or (D_dichotoma_M_contig4885_15039_1) or (D_dichotoma_M_contig64_17347_1 and D_dichotoma_M_contig124_1904_1 and D_dichotoma_M_contig124_1902_1 and D_dichotoma_M_contig124_1901_1 and D_dichotoma_M_contig2014_6397_1 and D_dichotoma_M_contig124_1903_1) or (D_dichotoma_M_contig173_4929_1 and D_dichotoma_M_contig328_11275_1) or (D_dichotoma_M_contig282_9748_1) or (D_dichotoma_M_contig1074_653_1) or (D_dichotoma_M_contig193_5910_1 and D_dichotoma_M_contig191_5822_1) or (D_dichotoma_M_contig3119_10794_1 and D_dichotoma_M_contig409_13379_1) or (D_dichotoma_M_contig1090_797_1 and D_dichotoma_M_contig968_20369_1) or (D_dichotoma_M_contig2199_7304_1) or (D_dichotoma_M_contig16_4166_1) or (D_dichotoma_M_contig25_8585_1) or (D_dichotoma_M_contig1779_5157_1 and D_dichotoma_M_contig1779_5158_1) or (D_dichotoma_M_contig38_12616_1) or (D_dichotoma_M_contig874_19504_1) or (D_dichotoma_M_contig3787_12596_1) or (D_dichotoma_M_contig938_20110_1) or (D_dichotoma_M_contig544_16071_1) or (D_dichotoma_M_contig229_7718_1) or (D_dichotoma_M_contig2683_9262_1 and D_dichotoma_M_contig263_9066_1) or (D_dichotoma_M_contig2975_10275_1) or (D_dichotoma_M_contig1421_3093_1) or (D_dichotoma_M_contig1025_303_1) or (D_dichotoma_M_contig104_412_1) or (D_dichotoma_M_contig1824_5405_1) or (D_dichotoma_M_contig191_5828_1) or (D_dichotoma_M_contig569_16452_1) or (D_dichotoma_M_contig471_14700_1)

1027. 3.1.4.1-RXN
   a double-stranded oligonucleotide + H2O => a double-stranded oligonucleotide + a nucleoside 5'-monophosphate  (cytosol)
   Genes: (D_dichotoma_M_contig71_18006_1) or (D_dichotoma_M_contig891_19680_1) or (D_dichotoma_M_contig1174_1415_1) or (D_dichotoma_M_contig743_18267_1) or (D_dichotoma_M_contig425_13761_1) or (D_dichotoma_M_contig1769_5112_1) or (D_dichotoma_M_contig1174_1410_1) or (D_dichotoma_M_contig143_3141_1)

1028. glucan endo-1,3-beta-D-glucosidase
   a 1,3-β-D-glucan + H2O => a 1,3-β-D-glucan + D-glucopyranose  (cytosol)
   Genes: (D_dichotoma_M_contig3812_12664_1) or (D_dichotoma_M_contig268_9242_1 and D_dichotoma_M_contig1736_4965_1)

1029. 3.2.1.58-RXN
   a 1,3-β-D-glucan + H2O => a 1,3-β-D-glucan + α-D-glucopyranose  (cytosol)
   Genes: (D_dichotoma_M_contig487_15014_1) or (D_dichotoma_M_contig723_18125_1)

1030. 3.2.1.59-RXN
   a 1,3-α-D-glucan + H2O => a 1,3-α-D-glucan + D-glucopyranose  (cytosol)
   Genes: (D_dichotoma_M_contig1052_502_1 and D_dichotoma_M_contig2856_9848_1 and D_dichotoma_M_contig2474_8490_1 and D_dichotoma_M_contig1236_1872_1 and D_dichotoma_M_contig304_10536_1 and D_dichotoma_M_contig18_5253_1 and D_dichotoma_M_contig274_9455_1 and D_dichotoma_M_contig1638_4432_1 and D_dichotoma_M_contig1048_473_1 and D_dichotoma_M_contig2420_8295_1 and D_dichotoma_M_contig4889_15042_1 and D_dichotoma_M_contig1638_4431_1 and D_dichotoma_M_contig2033_6493_1 and D_dichotoma_M_contig2149_7104_1 and D_dichotoma_M_contig299_10314_1 and D_dichotoma_M_contig5040_15391_1 and D_dichotoma_M_contig1236_1870_1 and D_dichotoma_M_contig2412_8269_1 and D_dichotoma_M_contig274_9457_1) or (D_dichotoma_M_contig851_19310_1 and D_dichotoma_M_contig1918_5859_1 and D_dichotoma_M_contig2849_9826_1 and D_dichotoma_M_contig851_19308_1) or (D_dichotoma_M_contig2750_9489_1 and D_dichotoma_M_contig4219_13696_1) or (D_dichotoma_M_contig230_7777_1) or (D_dichotoma_M_contig4219_13698_1) or (D_dichotoma_M_contig3628_12207_1) or (D_dichotoma_M_contig4219_13697_1) or (D_dichotoma_M_contig4889_15043_1) or (D_dichotoma_M_contig2415_8275_1 and D_dichotoma_M_contig4688_14647_1 and D_dichotoma_M_contig1335_2557_1 and D_dichotoma_M_contig5639_16393_1 and D_dichotoma_M_contig153_3760_1 and D_dichotoma_M_contig3901_12911_1 and D_dichotoma_M_contig2123_6976_1 and D_dichotoma_M_contig153_3761_1 and D_dichotoma_M_contig4666_14609_1 and D_dichotoma_M_contig3736_12489_1 and D_dichotoma_M_contig1335_2559_1 and D_dichotoma_M_contig4414_14109_1 and D_dichotoma_M_contig3901_12912_1 and D_dichotoma_M_contig1425_3120_1 and D_dichotoma_M_contig1429_3132_1 and D_dichotoma_M_contig1335_2560_1 and D_dichotoma_M_contig1335_2558_1) or (D_dichotoma_M_contig4219_13697_1 and D_dichotoma_M_contig3628_12207_1) or (D_dichotoma_M_contig2474_8489_1) or (D_dichotoma_M_contig5862_16717_1) or (D_dichotoma_M_contig1632_4414_1) or (D_dichotoma_M_contig4490_14254_1) or (D_dichotoma_M_contig3284_11294_1) or (D_dichotoma_M_contig3895_12861_1) or (D_dichotoma_M_contig5158_15585_1) or (D_dichotoma_M_contig5029_15371_1) or (D_dichotoma_M_contig4524_14349_1) or (D_dichotoma_M_contig484_14964_1) or (D_dichotoma_M_contig5353_15924_1) or (D_dichotoma_M_contig5040_15393_1) or (D_dichotoma_M_contig2684_9263_1) or (D_dichotoma_M_contig2621_9042_1) or (D_dichotoma_M_contig3063_10607_1) or (D_dichotoma_M_contig935_20086_1) or (D_dichotoma_M_contig55_16161_1) or (D_dichotoma_M_contig5593_16322_1)

1031. 3.2.1.84-RXN
   a 1,3-α-D-glucan + H2O => a 1,3-α-D-glucan + D-glucopyranose  (cytosol)
   Genes: (D_dichotoma_M_contig791_18739_1) or (D_dichotoma_M_contig105_488_1) or (D_dichotoma_M_contig1312_2432_1) or (D_dichotoma_M_contig2029_6460_1)

1032. ALPHA-13-GLUCAN-SYNTHASE-RXN
   UDP-α-D-glucose + a 1,3-α-D-glucan => a 1,3-α-D-glucan + UDP  (cytosol)
   Genes: (D_dichotoma_M_contig2366_8040_1) or (D_dichotoma_M_contig621_17109_1)

1033. microfilament motor
   a myosin-actin complex + ATP + H2O => a myosin-actin complex + ADP + phosphate + H+  (cytosol)
   Genes: (D_dichotoma_M_contig440_14087_1 and D_dichotoma_M_contig883_19595_1) or (D_dichotoma_M_contig375_12514_1 and D_dichotoma_M_contig294_10160_1 and D_dichotoma_M_contig1757_5069_1 and D_dichotoma_M_contig2047_6544_1) or (D_dichotoma_M_contig1483_3473_1) or (D_dichotoma_M_contig1329_2524_1) or (D_dichotoma_M_contig2674_9220_1) or (D_dichotoma_M_contig211_6910_1) or (D_dichotoma_M_contig472_14719_1 and D_dichotoma_M_contig97_20385_1) or (D_dichotoma_M_contig152_3706_1) or (D_dichotoma_M_contig440_14087_1) or (D_dichotoma_M_contig2944_10174_1 and D_dichotoma_M_contig2518_8667_1) or (D_dichotoma_M_contig883_19595_1) or (D_dichotoma_M_contig97_20385_1) or (D_dichotoma_M_contig472_14719_1) or (D_dichotoma_M_contig1525_3733_1) or (D_dichotoma_M_contig1922_5884_1)

1034. plus-end-directed microtubule motor
   a kinesin-microtubules complex + ATP + H2O => a kinesin-microtubules complex + ADP + phosphate + H+  (cytosol)
   Genes: (D_dichotoma_M_contig36_12119_1) or (D_dichotoma_M_contig1598_4142_1) or (D_dichotoma_M_contig2_6261_1) or (D_dichotoma_M_contig625_17150_1) or (D_dichotoma_M_contig44_14075_1) or (D_dichotoma_M_contig382_12676_1) or (D_dichotoma_M_contig1016_227_1) or (D_dichotoma_M_contig2_6261_1 and D_dichotoma_M_contig1799_5245_1) or (D_dichotoma_M_contig2150_7119_1 and D_dichotoma_M_contig1380_2824_1) or (D_dichotoma_M_contig1799_5245_1) or (D_dichotoma_M_contig935_20090_1) or (D_dichotoma_M_contig1360_2706_1) or (D_dichotoma_M_contig493_15149_1) or (D_dichotoma_M_contig1310_2407_1) or (D_dichotoma_M_contig382_12674_1)

1035. minus-end-directed microtubule motor
   a kinesin-microtubules complex + ATP + H2O => a kinesin-microtubules complex + ADP + phosphate + H+  (cytosol)
   Genes: (D_dichotoma_M_contig146_3356_1) or (D_dichotoma_M_contig1231_1833_1) or (D_dichotoma_M_contig1231_1837_1) or (D_dichotoma_M_contig130_2338_1 and D_dichotoma_M_contig130_2337_1) or (D_dichotoma_M_contig382_12676_1) or (D_dichotoma_M_contig2435_8350_1) or (D_dichotoma_M_contig2240_7508_1) or (D_dichotoma_M_contig130_2337_1) or (D_dichotoma_M_contig2240_7504_1) or (D_dichotoma_M_contig3022_10494_1 and D_dichotoma_M_contig2435_8350_1) or (D_dichotoma_M_contig2240_7505_1 and D_dichotoma_M_contig2240_7504_1 and D_dichotoma_M_contig130_2337_1 and D_dichotoma_M_contig2240_7508_1 and D_dichotoma_M_contig130_2338_1) or (D_dichotoma_M_contig1231_1834_1) or (D_dichotoma_M_contig1231_1834_1 and D_dichotoma_M_contig1231_1833_1) or (D_dichotoma_M_contig1036_391_1 and D_dichotoma_M_contig2435_8351_1 and D_dichotoma_M_contig834_19146_1 and D_dichotoma_M_contig2028_6450_1) or (D_dichotoma_M_contig1036_390_1) or (D_dichotoma_M_contig16_4170_1) or (D_dichotoma_M_contig233_7895_1) or (D_dichotoma_M_contig48_14872_1) or (D_dichotoma_M_contig897_19723_1) or (D_dichotoma_M_contig233_7896_1) or (D_dichotoma_M_contig603_16917_1) or (D_dichotoma_M_contig1156_1281_1) or (D_dichotoma_M_contig558_16293_1) or (D_dichotoma_M_contig450_14281_1) or (D_dichotoma_M_contig951_20232_1) or (D_dichotoma_M_contig603_16916_1) or (D_dichotoma_M_contig396_13017_1) or (D_dichotoma_M_contig16_4171_1) or (D_dichotoma_M_contig922_19961_1 and D_dichotoma_M_contig922_19957_1) or (D_dichotoma_M_contig556_16274_1) or (D_dichotoma_M_contig55_16152_1) or (D_dichotoma_M_contig517_15614_1) or (D_dichotoma_M_contig2240_7505_1) or (D_dichotoma_M_contig3022_10494_1) or (D_dichotoma_M_contig18_5257_1) or (D_dichotoma_M_contig1231_1837_1 and D_dichotoma_M_contig16_4172_1) or (D_dichotoma_M_contig2240_7506_1) or (D_dichotoma_M_contig2240_7507_1) or (D_dichotoma_M_contig2240_7509_1)